L-proline biosynthesis in Daedalea quercina L-15889

Class: Amino-acid biosynthesis. Proteins placed by automatic annotation (unreviewed entries).

Sub-pathway: L-glutamate 5-semialdehyde from L-glutamate
Step 2 of 2: glutamate-5-semialdehyde dehydrogenase (EC 1.2.1.41). Genes: DAEQUDRAFT_768614 (A0A165MJV5)
  L-glutamate 5-semialdehyde + phosphate + NADP(+) = L-glutamyl 5-phosphate + NADPH + H(+) [RHEA:19541]

Sub-pathway: L-glutamate 5-semialdehyde from L-ornithine
Step 1 of 1: ornithine aminotransferase (EC 2.6.1.13). Genes: DAEQUDRAFT_672178 (A0A165PC43)
  a 2-oxocarboxylate + L-ornithine = L-glutamate 5-semialdehyde + an L-alpha-amino acid [RHEA:13877]

Sub-pathway: L-proline from L-glutamate 5-semialdehyde
Step 1 of 1: pyrroline-5-carboxylate reductase (EC 1.5.1.2). Genes: DAEQUDRAFT_728770 (A0A165P514)
  L-proline + NADP(+) = (S)-1-pyrroline-5-carboxylate + NADPH + 2 H(+) [RHEA:14109]
